Sphingolipid metabolism - Dinoroseobacter shibae
KEGG pathway dsh00600
Organism: Dinoroseobacter shibae (Prokaryotes > Bacteria > Alphaproteobacteria > Dinoroseobacter)
Projected from a reference pathway through KEGG orthologs, so not all of it need apply to this organism.
Class: Metabolism > Lipid metabolism

[Reactions]
* Digalactosylceramide => Galactosylceramide. Digalactosylceramide + H2O <=> Galactosylceramide + D-Galactose (R04019, EC 3.2.1.22). Catalysed by alpha-galactosidase: melA (Dshi_1245).
* alpha-D-Galactosyl-(1->4)-beta-D-galactosyl-(1->4)-beta-D-glucosyl-(1<->1)-ceramide => Lactosylceramide. alpha-D-Galactosyl-(1->4)-beta-D-galactosyl-(1->4)-beta-D-glucosyl-(1<->1)-ceramide + H2O <=> D-Galactose + Lactosylceramide (R03618, EC 3.2.1.22). Catalysed by alpha-galactosidase: melA.
